Pentose phosphate pathway in Photobacterium phosphoreum
Subsystem of Photobacterium_phosphoreum_MAG_03_testmultiplegenomes (TheMEMOLab/SalmonMicrobialGenomeAtlas_SMGA), a genome-scale metabolic model of Photobacterium phosphoreum. It holds 14 reactions and 15 genes.
The model file names no subsystems; reactions are grouped by the subsystem or pathway that their identifiers have in BiGG, VMH, KEGG or MetaCyc, so a group may be only a fragment of its pathway.

reaction | equation | compartment | EC | gene rule | PMID
ATP D ribose 5 phosphotransferase | ATP + D-Ribose => H+ + ADP + Alpha-D-Ribose 5-phosphate | cytosol | 2.7.1.15 | Photobacterium_phosphoreum_MAG_03__testmultiplegenomes.RAST.CDS.936 or Photobacterium_phosphoreum_MAG_03__testmultiplegenomes.RAST.CDS.939 | -
ATP D ribose 5 phosphate diphosphotransferase | ATP + Alpha-D-Ribose 5-phosphate <=> H+ + AMP + 5-Phospho-alpha-D-ribose 1-diphosphate | cytosol | 2.7.6.1 | Photobacterium_phosphoreum_MAG_03__testmultiplegenomes.RAST.CDS.4442 | -
D ribose 5 phosphate aldose ketose isomerase | Alpha-D-Ribose 5-phosphate <=> D-Ribulose 5-phosphate | cytosol | 5.3.1.6 | Photobacterium_phosphoreum_MAG_03__testmultiplegenomes.RAST.CDS.1652 | -
D Ribulose 5 phosphate 3 epimerase | D-Ribulose 5-phosphate <=> D-Xylulose 5-phosphate | cytosol | 5.1.3.1 | Photobacterium_phosphoreum_MAG_03__testmultiplegenomes.RAST.CDS.4813 | -
Sedoheptulose 7 phosphate D glyceraldehyde 3 phosphate glycolaldehyde transferase | Glyceraldehyde 3-phosphate + Sedoheptulose 7-phosphate <=> Alpha-D-Ribose 5-phosphate + D-Xylulose 5-phosphate | cytosol | 2.2.1.1 | Photobacterium_phosphoreum_MAG_03__testmultiplegenomes.RAST.CDS.1061 or Photobacterium_phosphoreum_MAG_03__testmultiplegenomes.RAST.CDS.802 | -
D Ribose 1 5 phosphomutase | Alpha-D-Ribose 1-phosphate <=> Alpha-D-Ribose 5-phosphate | cytosol | 5.4.2.2, 5.4.2.7 | Photobacterium_phosphoreum_MAG_03__testmultiplegenomes.RAST.CDS.4658 | -
ATP 2 dehydro 3 deoxy D gluconate 6 phosphotransferase | ATP + 2-Dehydro-3-deoxy-D-gluconate => H+ + ADP + 2-Dehydro-3-deoxy-D-gluconate 6-phosphate | cytosol | 2.7.1.178, 2.7.1.45 | Photobacterium_phosphoreum_MAG_03__testmultiplegenomes.RAST.CDS.927 or Photobacterium_phosphoreum_MAG_03__testmultiplegenomes.RAST.CDS.2014 | -
2 dehydro 3 deoxy D gluconate 6 phosphate D glyceraldehyde 3 phosphate lyase | 2-Dehydro-3-deoxy-D-gluconate 6-phosphate => Pyruvate + Glyceraldehyde 3-phosphate | cytosol | 4.1.2.-, 4.1.2.14 | Photobacterium_phosphoreum_MAG_03__testmultiplegenomes.RAST.CDS.926 | -
2 deoxy D ribose 5 phosphate acetaldehyde lyase D glyceraldehyde 3 phosphate forming | 2-Deoxy-D-ribose 5-phosphate <=> Acetaldehyde + Glyceraldehyde 3-phosphate | cytosol | 4.1.2.4 | Photobacterium_phosphoreum_MAG_03__testmultiplegenomes.RAST.CDS.4656 | -
sedoheptulose 7 phosphate D glyceraldehyde 3 phosphate glyceronetransferase | Glyceraldehyde 3-phosphate + Sedoheptulose 7-phosphate <=> D-Fructose 6-phosphate + D-Erythrose 4-phosphate | cytosol | 2.2.1.2 | Photobacterium_phosphoreum_MAG_03__testmultiplegenomes.RAST.CDS.1060 | -
6 Phospho D glucono 1 5 lactone lactonohydrolase | H2O + 6-phospho-D-glucono-1,5-lactone => H+ + 6-Phospho-D-gluconate | cytosol | 3.1.1.31 | Photobacterium_phosphoreum_MAG_03__testmultiplegenomes.RAST.CDS.3867 | -
6 phospho D gluconate NADP plus 2 oxidoreductase decarboxylating | NADP+ + 6-Phospho-D-gluconate => CO2 + NADPH + D-Ribulose 5-phosphate | cytosol | 1.1.1.351, 1.1.1.44 | Photobacterium_phosphoreum_MAG_03__testmultiplegenomes.RAST.CDS.3868 or Photobacterium_phosphoreum_MAG_03__testmultiplegenomes.RAST.CDS.3868 | -
2 deoxy D ribose 1 phosphate 1 5 phosphomutase | 2-Deoxy-D-ribose 1-phosphate <=> 2-Deoxy-D-ribose 5-phosphate | cytosol | 5.4.2.7 | Photobacterium_phosphoreum_MAG_03__testmultiplegenomes.RAST.CDS.4658 | -
R02750 | H+ + ADP + 2-Deoxy-D-ribose 5-phosphate <=> ATP + Deoxyribose | cytosol | 2.7.1.15 | Photobacterium_phosphoreum_MAG_03__testmultiplegenomes.RAST.CDS.936 or Photobacterium_phosphoreum_MAG_03__testmultiplegenomes.RAST.CDS.939 | -